# Lipid metabolism > lipid trafficking > endoplasmic reticulum-plasma membrane lipid transfer

Organism: Cardamine hirsuta
Source: MapMan bin assignment (PLAZA 5.0)

Lipid metabolism > lipid trafficking > endoplasmic reticulum-plasma membrane lipid transfer > lipid transfer protein (ORP3a) (5):
CARHR060400 CARHR083660 CARHR180840 CARHR211260 CARHR285790

Lipid metabolism > lipid trafficking > endoplasmic reticulum-plasma membrane lipid transfer > endoplasmic reticulum-plasma membrane tethering protein (SYTa/b/c) (2):
- CARHR111870
- CARHR020560

Identifier: 5.8.1
Parent bin: Lipid metabolism > lipid trafficking
Child terms with annotated genes: Lipid metabolism > lipid trafficking > endoplasmic reticulum-plasma membrane lipid transfer > lipid transfer protein (ORP3a) (5); Lipid metabolism > lipid trafficking > endoplasmic reticulum-plasma membrane lipid transfer > endoplasmic reticulum-plasma membrane tethering protein (SYTa/b/c) (2)
